Fatty acid activation (endoplasmic reticular) in Haemonchus contortus
Subsystem of Haecon_GEMv0.0 (haecon-GEM), a genome-scale metabolic model of Haemonchus contortus. It holds 55 reactions and 3 genes.

1. MAR02942, EC 6.2.1.3
   ATP + CoA + lauric acid → AMP + lauroyl-CoA + PPi  (endoplasmic reticulum)
   Genes: V3C99_002871 or V3C99_019229

2. MAR02943, EC 6.2.1.3
   ATP + CoA + tridecylic acid → AMP + PPi + tridecanoyl-CoA  (endoplasmic reticulum)
   Genes: V3C99_002871 or V3C99_019229

3. MAR02944, EC 6.2.1.3
   ATP + CoA + myristic acid → AMP + myristoyl-CoA + PPi  (endoplasmic reticulum)
   Genes: V3C99_002871 or V3C99_019229

4. MAR02945, EC 6.2.1.3
   ATP + CoA + physeteric acid → 5-tetradecenoyl-CoA + AMP + PPi  (endoplasmic reticulum)
   Genes: V3C99_002871 or V3C99_019229

5. MAR02946, EC 6.2.1.3
   (9E)-tetradecenoic acid + ATP + CoA → (9E)-tetradecenoyl-CoA + AMP + PPi  (endoplasmic reticulum)
   Genes: V3C99_002871 or V3C99_019229

6. MAR02947, EC 6.2.1.3
   (7Z)-tetradecenoic acid + ATP + CoA → (7Z)-tetradecenoyl-CoA + AMP + PPi  (endoplasmic reticulum)
   Genes: V3C99_002871 or V3C99_019229

7. MAR02948, EC 6.2.1.3
   ATP + CoA + pentadecylic acid → AMP + pentadecanoyl-CoA + PPi  (endoplasmic reticulum)
   Genes: V3C99_002871 or V3C99_019229

8. Palmitate:CoA ligase (AMP-forming), EC 6.2.1.3
   ATP + CoA + palmitate → AMP + palmitoyl-CoA + PPi  (endoplasmic reticulum)
   Genes: V3C99_002871 or V3C99_019229
   Evidence: PMID 8584017, 10548543, 17379924, 17681178

9. MAR02951, EC 6.2.1.3
   7-palmitoleic acid + ATP + CoA → 7-hexadecenoyl-CoA + AMP + PPi  (endoplasmic reticulum)
   Genes: V3C99_002871 or V3C99_019229

10. MAR02952, EC 6.2.1.3
   ATP + CoA + palmitolate → AMP + palmitoleoyl-CoA + PPi  (endoplasmic reticulum)
   Genes: V3C99_002871 or V3C99_019229
   Evidence: PMID 8584017, 9784915, 10479480

11. MAR02954, EC 6.2.1.3
   ATP + CoA + margaric acid → AMP + heptadecanoyl-CoA + PPi  (endoplasmic reticulum)
   Genes: V3C99_002871 or V3C99_019229

12. MAR02955, EC 6.2.1.3
   (10Z)-heptadecenoic acid + ATP + CoA → (10Z)-heptadecenoyl-CoA + AMP + PPi  (endoplasmic reticulum)
   Genes: V3C99_002871 or V3C99_019229

13. MAR02956, EC 6.2.1.3
   9-heptadecylenic acid + ATP + CoA → 9-heptadecenoyl-CoA + AMP + PPi  (endoplasmic reticulum)
   Genes: V3C99_002871 or V3C99_019229

14. MAR02957, EC 6.2.1.3
   ATP + CoA + stearate → AMP + PPi + stearoyl-CoA  (endoplasmic reticulum)
   Genes: V3C99_002871 or V3C99_017659 or V3C99_019229
   Evidence: PMID 8584017

15. MAR02959, EC 6.2.1.3
   ATP + CoA + oleate → AMP + oleoyl-CoA + PPi  (endoplasmic reticulum)
   Genes: V3C99_002871 or V3C99_019229
   Evidence: PMID 8584017

16. MAR02961, EC 6.2.1.3
   ATP + CoA + elaidate → (9E)-octadecenoyl-CoA + AMP + PPi  (endoplasmic reticulum)
   Genes: V3C99_002871 or V3C99_019229

17. MAR02962, EC 6.2.1.3
   (13Z)-octadecenoic acid + ATP + CoA → (13Z)-octadecenoyl-CoA + AMP + PPi  (endoplasmic reticulum)
   Genes: V3C99_002871 or V3C99_019229

18. MAR02963, EC 6.2.1.3
   ATP + cis-vaccenic acid + CoA → AMP + cis-vaccenoyl-CoA + PPi  (endoplasmic reticulum)
   Genes: V3C99_002871 or V3C99_019229

19. MAR02964, EC 6.2.1.3
   (6Z,9Z)-octadecadienoic acid + ATP + CoA → (6Z,9Z)-octadecadienoyl-CoA + AMP + PPi  (endoplasmic reticulum)
   Genes: V3C99_002871 or V3C99_019229

20. MAR02965, EC 6.2.1.3
   ATP + CoA + nonadecylic acid → AMP + nonadecanoyl-CoA + PPi  (endoplasmic reticulum)
   Genes: V3C99_002871 or V3C99_019229

21. MAR02966, EC 6.2.1.3
   ATP + CoA + eicosanoate → AMP + eicosanoyl-CoA + PPi  (endoplasmic reticulum)
   Genes: V3C99_002871 or V3C99_019229

22. MAR02967, EC 6.2.1.3
   ATP + cis-gondoic acid + CoA → (11Z)-eicosenoyl-CoA + AMP + PPi  (endoplasmic reticulum)
   Genes: V3C99_002871 or V3C99_019229

23. MAR02968, EC 6.2.1.3
   (13Z)-eicosenoic acid + ATP + CoA → (13Z)-eicosenoyl-CoA + AMP + PPi  (endoplasmic reticulum)
   Genes: V3C99_002871 or V3C99_019229

24. MAR02969, EC 6.2.1.3
   9-eicosenoic acid + ATP + CoA → 9-eicosenoyl-CoA + AMP + PPi  (endoplasmic reticulum)
   Genes: V3C99_002871 or V3C99_019229

25. MAR02970, EC 6.2.1.3
   8,11-eicosadienoic acid + ATP + CoA → (8Z,11Z)-eicosadienoyl-CoA + AMP + PPi  (endoplasmic reticulum)
   Genes: V3C99_002871 or V3C99_019229

26. MAR02971, EC 6.2.1.3
   ATP + CoA + mead acid → (5Z,8Z,11Z)-eicosatrienoyl-CoA + AMP + PPi  (endoplasmic reticulum)
   Genes: V3C99_002871 or V3C99_019229

27. MAR02972, EC 6.2.1.3
   ATP + CoA + heneicosanoic acid → AMP + heneicosanoyl-CoA + PPi  (endoplasmic reticulum)
   Genes: V3C99_002871 or V3C99_019229

28. MAR02973, EC 6.2.1.3
   ATP + behenic acid + CoA → AMP + docosanoyl-CoA + PPi  (endoplasmic reticulum)
   Genes: V3C99_002871 or V3C99_019229

29. MAR02974, EC 6.2.1.3
   ATP + cis-erucic acid + CoA → (13Z)-docosenoyl-CoA + AMP + PPi  (endoplasmic reticulum)
   Genes: V3C99_002871 or V3C99_019229

30. MAR02975, EC 6.2.1.3
   ATP + cis-cetoleic acid + CoA → (11Z)-docosenoyl-CoA + AMP + PPi  (endoplasmic reticulum)
   Genes: V3C99_002871 or V3C99_019229

31. MAR02976, EC 6.2.1.3
   ATP + CoA + tricosanoic acid → AMP + PPi + tricosanoyl-CoA  (endoplasmic reticulum)
   Genes: V3C99_002871 or V3C99_019229

32. MAR02977, EC 6.2.1.3
   ATP + CoA + lignocerate → AMP + PPi + tetracosanoyl-CoA  (endoplasmic reticulum)
   Genes: V3C99_002871 or V3C99_019229

33. MAR02978, EC 6.2.1.3
   ATP + CoA + nervonic acid → (15Z)-tetracosenoyl-CoA + AMP + PPi  (endoplasmic reticulum)
   Genes: V3C99_002871 or V3C99_019229

34. MAR02979, EC 6.2.1.3
   ATP + cerotic acid + CoA → AMP + hexacosanoyl-CoA + PPi  (endoplasmic reticulum)
   Genes: V3C99_002871 or V3C99_019229

35. MAR02980, EC 6.2.1.3
   ATP + CoA + ximenic acid → AMP + hexacosenoyl-CoA + PPi  (endoplasmic reticulum)
   Genes: V3C99_002871 or V3C99_019229

36. MAR02981, EC 6.2.1.3
   ATP + CoA + linolenate → AMP + linolenoyl-CoA + PPi  (endoplasmic reticulum)
   Genes: V3C99_002871 or V3C99_019229

37. MAR02982, EC 6.2.1.3
   ATP + CoA + stearidonic acid → (6Z,9Z,12Z,15Z)-octadecatetraenoyl-CoA + AMP + PPi  (endoplasmic reticulum)
   Genes: V3C99_002871 or V3C99_019229

38. MAR02983, EC 6.2.1.3
   ATP + CoA + omega-3-arachidonic acid → (8Z,11Z,14Z,17Z)-eicosatetraenoyl-CoA + AMP + PPi  (endoplasmic reticulum)
   Genes: V3C99_002871 or V3C99_019229

39. MAR02984, EC 6.2.1.3
   ATP + CoA + EPA → (5Z,8Z,11Z,14Z,17Z)-eicosapentaenoyl-CoA + AMP + PPi  (endoplasmic reticulum)
   Genes: V3C99_002871 or V3C99_019229
   Evidence: PMID 10479480, 9784915

40. MAR02985, EC 6.2.1.3
   ATP + CoA + DPA → (7Z,10Z,13Z,16Z,19Z)-docosapentaenoyl-CoA + AMP + PPi  (endoplasmic reticulum)
   Genes: V3C99_002871 or V3C99_019229

41. MAR02986, EC 6.2.1.3
   (9Z,12Z,15Z,18Z,21Z)-TPA + ATP + CoA → (9Z,12Z,15Z,18Z,21Z)-tetracosapentaenoyl-CoA + AMP + PPi  (endoplasmic reticulum)
   Genes: V3C99_002871 or V3C99_019229

42. MAR02987, EC 6.2.1.3
   (6Z,9Z,12Z,15Z,18Z,21Z)-THA + ATP + CoA → (6Z,9Z,12Z,15Z,18Z,21Z)-tetracosahexaenoyl-CoA + AMP + PPi  (endoplasmic reticulum)
   Genes: V3C99_002871 or V3C99_019229
   Evidence: PMID 9784915

43. MAR02988, EC 6.2.1.3
   ATP + CoA + DHA → (4Z,7Z,10Z,13Z,16Z,19Z)-docosahexaenoyl-CoA + AMP + PPi  (endoplasmic reticulum)
   Genes: V3C99_002871 or V3C99_019229

44. MAR02989, EC 6.2.1.3
   (11Z,14Z,17Z)-eicosatrienoic acid + ATP + CoA → (11Z,14Z,17Z)-eicosatrienoyl-CoA + AMP + PPi  (endoplasmic reticulum)
   Genes: V3C99_002871 or V3C99_019229

45. MAR02990, EC 6.2.1.3
   13,16,19-docosatrienoic acid + ATP + CoA → 13,16,19-docosatrienoyl-CoA + AMP + PPi  (endoplasmic reticulum)
   Genes: V3C99_002871 or V3C99_019229

46. MAR02991, EC 6.2.1.3
   ATP + CoA + linoleate → AMP + linoleoyl-CoA + PPi  (endoplasmic reticulum)
   Genes: V3C99_002871 or V3C99_019229
   Evidence: PMID 8584017

47. MAR02992, EC 6.2.1.3
   ATP + CoA + gamma-linolenate → AMP + gamma-linolenoyl-CoA + PPi  (endoplasmic reticulum)
   Genes: V3C99_002871 or V3C99_019229
   Evidence: PMID 8584017

48. MAR02994, EC 6.2.1.3
   ATP + CoA + dihomo-gamma-linolenate → AMP + dihomo-gamma-linolenoyl-CoA + PPi  (endoplasmic reticulum)
   Genes: V3C99_002871 or V3C99_019229

49. Arachidonate:CoA ligase (AMP-forming), EC 6.2.1.3
   arachidonate + ATP + CoA → AMP + arachidonyl-CoA + PPi  (endoplasmic reticulum)
   Genes: V3C99_002871 or V3C99_019229
   Evidence: PMID 8584017, 12525535, 11889465

50. MAR02998, EC 6.2.1.3
   adrenic acid + ATP + CoA → (7Z,10Z,13Z,16Z)-docosatetraenoyl-CoA + AMP + PPi  (endoplasmic reticulum)
   Genes: V3C99_002871 or V3C99_019229

51. MAR02999, EC 6.2.1.3
   (9Z,12Z,15Z,18Z)-TTA + ATP + CoA → (9Z,12Z,15Z,18Z)-tetracosatetraenoyl-CoA + AMP + PPi  (endoplasmic reticulum)
   Genes: V3C99_002871 or V3C99_019229

52. MAR03000, EC 6.2.1.3
   (6Z,9Z,12Z,15Z,18Z)-TPA + ATP + CoA → (6Z,9Z,12Z,15Z,18Z)-tetracosapentaenoyl-CoA + AMP + PPi  (endoplasmic reticulum)
   Genes: V3C99_002871 or V3C99_019229
   Evidence: PMID 10479480, 9784915

53. MAR03001, EC 6.2.1.3
   (4Z,7Z,10Z,13Z,16Z)-DPA + ATP + CoA → (4Z,7Z,10Z,13Z,16Z)-docosapentaenoyl-CoA + AMP + PPi  (endoplasmic reticulum)
   Genes: V3C99_002871 or V3C99_019229

54. MAR03002, EC 6.2.1.3
   (11Z,14Z)-eicosadienoic acid + ATP + CoA → (11Z,14Z)-eicosadienoyl-CoA + AMP + PPi  (endoplasmic reticulum)
   Genes: V3C99_002871 or V3C99_019229

55. MAR03003, EC 6.2.1.3
   (13Z,16Z)-docosadienoic acid + ATP + CoA → (13Z,16Z)-docosadienoyl-CoA + AMP + PPi  (endoplasmic reticulum)
   Genes: V3C99_002871 or V3C99_019229

Genes: V3C99_002871, V3C99_019229, V3C99_017659